UDP-alpha-D-glucuronate biosynthesis in Elizabethkingia bruuniana

Class: Nucleotide-sugar biosynthesis. Proteins placed by automatic annotation (unreviewed entries).

Sub-pathway: UDP-alpha-D-glucuronate from UDP-alpha-D-glucose
Step 1 of 1: UDP-glucose 6-dehydrogenase (EC 1.1.1.22). Genes: I6H88_08975 (A0A7T7ZZ99)
  UDP-alpha-D-glucose + 2 NAD(+) + H2O = UDP-alpha-D-glucuronate + 2 NADH + 3 H(+) [RHEA:23596]
